A KEGG organism pathway
Organism: Panthera pardus (leopard) (Eukaryotes > Animals > Mammals > Carnivora)
The steps and any description are KEGG's general ones. This genome's genes are matched to them by orthology.

## Reaction sequence 1
1) UDP-N-acetyl-alpha-D-glucosamine => N-Acetyl-D-mannosamine. UDP-N-acetyl-alpha-D-glucosamine + H2O <=> N-Acetyl-D-mannosamine + UDP (R00414, EC 3.2.1.183). Catalysed by bifunctional UDP-N-acetylglucosamine 2-epimerase / N-acetylmannosamine kinase: GNE (109270143).
2) N-Acetyl-D-mannosamine => N-Acetyl-D-mannosamine 6-phosphate. ATP + N-Acetyl-D-mannosamine <=> ADP + N-Acetyl-D-mannosamine 6-phosphate (R02705, EC 2.7.1.60). Catalysed by bifunctional UDP-N-acetylglucosamine 2-epimerase / N-acetylmannosamine kinase: GNE.
3) N-Acetyl-D-mannosamine 6-phosphate <=> N-Acetylneuraminate 9-phosphate. N-Acetylneuraminate 9-phosphate + Orthophosphate <=> N-Acetyl-D-mannosamine 6-phosphate + Phosphoenolpyruvate + H2O (R04435, EC 2.5.1.56, 2.5.1.57). Catalysed by sialic acid synthase: NANS (109270098).
4) N-Acetylneuraminate 9-phosphate => N-Acetylneuraminate. N-Acetylneuraminate 9-phosphate + H2O <=> N-Acetylneuraminate + Orthophosphate (R01805, EC 3.1.3.29). Catalysed by N-acylneuraminate-9-phosphatase: NANP (109259578).
5) N-Acetylneuraminate <=> CMP-N-acetylneuraminate. CTP + N-Acetylneuraminate <=> Diphosphate + CMP-N-acetylneuraminate (R01117, EC 2.7.7.43). Catalysed by N-acylneuraminate/3-deoxy-D-glycero-D-galacto-nononate cytidylyltransferase: CMAS (109268728).
6) CMP-N-acetylneuraminate => CMP-N-glycoloylneuraminate. CMP-N-acetylneuraminate + 2 Ferrocytochrome b5 + Oxygen + 2 H+ <=> CMP-N-glycoloylneuraminate + 2 Ferricytochrome b5 + H2O (R01115, EC 1.14.18.2). Catalysed by CMP-N-acetylneuraminate monooxygenase: 109252732.

## Reaction sequence 2
1) GDP-mannose => GDP-4-dehydro-6-deoxy-D-mannose. GDP-mannose <=> GDP-4-dehydro-6-deoxy-D-mannose + H2O (R00888, EC 4.2.1.47). Catalysed by GDPmannose 4,6-dehydratase: GMDS (109249483).
2) GDP-4-dehydro-6-deoxy-D-mannose => GDP-L-fucose. GDP-L-fucose + NADP+ <=> GDP-4-dehydro-6-deoxy-D-mannose + NADPH + H+ (R05692, EC 1.1.1.271). Catalysed by GDP-L-fucose synthase: GFUS (109258386).

## Further reactions
  UDP-glucose => UDP-glucuronate. UDP-glucose + H2O + 2 NAD+ <=> UDP-glucuronate + 2 NADH + 2 H+ (R00286, EC 1.1.1.22). Catalysed by UDPglucose 6-dehydrogenase: UGDH (109246079).
  dTDP-glucose => dTDP-4-oxo-6-deoxy-D-glucose. dTDP-glucose <=> dTDP-4-oxo-6-deoxy-D-glucose + H2O (R06513, EC 4.2.1.46). Catalysed by dTDP-glucose 4,6-dehydratase: TGDS (109264165).
  D-Mannose 6-phosphate => 3-Deoxy-D-glycero-D-galacto-non-2-ulopyranosonate 9-phosphate. Phosphoenolpyruvate + D-Mannose 6-phosphate + H2O <=> 3-Deoxy-D-glycero-D-galacto-non-2-ulopyranosonate 9-phosphate + Orthophosphate (R11439, EC 2.5.1.132). Catalysed by sialic acid synthase: NANS.
  3-Deoxy-D-glycero-D-galacto-non-2-ulopyranosonate => CMP-3-deoxy-D-glycero-D-galacto-non-2-ulopyranosonate. CTP + 3-Deoxy-D-glycero-D-galacto-non-2-ulopyranosonate <=> Diphosphate + CMP-3-deoxy-D-glycero-D-galacto-non-2-ulopyranosonate (R11441, EC 2.7.7.92). Catalysed by N-acylneuraminate/3-deoxy-D-glycero-D-galacto-nononate cytidylyltransferase: CMAS.
  D-Mannose 1-phosphate <=> GDP-mannose. GTP + D-Mannose 1-phosphate <=> Diphosphate + GDP-mannose (R00885, EC 2.7.7.13). Catalysed by mannose-1-phosphate guanylyltransferase: GMPPB (109247815), GMPPA (109265018).
  Ferrocytochrome b5 + N-Acetylneuraminate => Ferricytochrome b5 + N-Glycoloyl-neuraminate. N-Acetylneuraminate + 2 Ferrocytochrome b5 + Oxygen + 2 H+ <=> N-Glycoloyl-neuraminate + 2 Ferricytochrome b5 + H2O (R01803, EC 1.14.18.2). Catalysed by CMP-N-acetylneuraminate monooxygenase: 109252732.
  N-Glycoloyl-neuraminate <=> CMP-N-glycoloylneuraminate. CTP + N-Glycoloyl-neuraminate <=> Diphosphate + CMP-N-glycoloylneuraminate (R04215, EC 2.7.7.43). Catalysed by N-acylneuraminate/3-deoxy-D-glycero-D-galacto-nononate cytidylyltransferase: CMAS.
  N-Acetylneuraminate => N-Acetyl-D-mannosamine. N-Acetylneuraminate <=> N-Acetyl-D-mannosamine + Pyruvate (R01811, EC 4.1.3.3). Catalysed by N-acetylneuraminate lyase: NPL (109253998).
  D-Glucose 1-phosphate <=> UDP-glucose. UTP + D-Glucose 1-phosphate <=> Diphosphate + UDP-glucose (R00289, EC 2.7.7.9). Catalysed by UTP--glucose-1-phosphate uridylyltransferase: UGP2 (109258561).
  N-Acetyl-alpha-D-glucosamine 1-phosphate => UDP-N-acetyl-alpha-D-glucosamine. UTP + N-Acetyl-alpha-D-glucosamine 1-phosphate <=> Diphosphate + UDP-N-acetyl-alpha-D-glucosamine (R00416, EC 2.7.7.23). Catalysed by UDP-N-acetylglucosamine/UDP-N-acetylgalactosamine diphosphorylase: UAP1L1 (109258821), UAP1 (109276656).

This pathway is O-Antigen nucleotide sugar biosynthesis - Panthera pardus (leopard).
KEGG pathway ppad00541
Class: Metabolism > Glycan biosynthesis and metabolism

## Modules complete in this genome
  CMP-Neu5Ac/Neu5Gc biosynthesis, animals, UDP-GlcNAc => CMP-Neu5Ac => CMP-Neu5Gc (M00955)
  GDP-L-Fuc biosynthesis, GDP-Man => GDP-L-Fuc (M01016)
